RNA biosynthesis > RNA polymerase III-dependent transcription > TFIIIc transcription factor complex > component TFC4/Tau131
Magnolia biondii, MapMan bin assignment (PLAZA 5.0)

Identifier: 15.4.4.4
Parent bin: RNA biosynthesis > RNA polymerase III-dependent transcription > TFIIIc transcription factor complex

Genes assigned to this bin (1):
- MBI03_g18641_MAGBIO
